One subsystem of EMBL GEMs Psychroflexus gondwanensis ACAM 44, a genome-scale metabolic model of Psychroflexus gondwanensis ACAM 44: 4 reactions and 4 genes.
The model file names no subsystems; reactions are grouped by the subsystem or pathway that their identifiers have in BiGG, VMH, KEGG or MetaCyc, so a group may be only a fragment of its pathway.

- Dihydroxyacetone phosphate -> Methylglyoxal + Phosphate in the cytosol. Methylglyoxal synthase (EC 4.2.3.3), encoded by WP_003437401.1 (can also be spontaneous).
- H+ + Methylglyoxal + Nicotinamide adenine dinucleotide phosphate - reduced -> Acetol + Nicotinamide adenine dinucleotide phosphate in the cytosol. Aldose reductase (methylglyoxal) (EC 1.1.1.-), encoded by WP_003441552.1.
- Reduced glutathione + Methylglyoxal -> (R)-S-Lactoylglutathione in the cytosol. Lactoylglutathione lyase (EC 4.4.1.5), no gene assigned.
- H2O + (R)-S-Lactoylglutathione -> Reduced glutathione + H+ + D-Lactate in the cytosol. Hydroxyacylglutathione hydrolase (EC 3.1.2.6), encoded by WP_003435419.1 or WP_003438550.1.

Genes: WP_003441552.1, WP_003435419.1, WP_003438550.1, WP_003437401.1

Subsystem: Methylglyoxal Metabolism